Pathway: Mannose type O-glycan biosynthesis - Fulmarus glacialis (Northern fulmar)
KEGG pathway fga00515
Organism: Fulmarus glacialis (Northern fulmar) (Eukaryotes > Animals > Birds > other Neoaves)
The steps and any description are KEGG's general ones. This genome's genes are matched to them by orthology.
Class: Metabolism > Glycan biosynthesis and metabolism

Biosynthesis of mammalian O-mannosyl glycans is initiated by the transfer of mannose from mannose-P-Dol to serine or threonine residue, followed by extensions with N-acetylglucosamine (GlcNAc) and galactose (Gal) to generate core M1, M2 and M3 glycans. Core M1 and M2 glycans can then be further attached by fucose residues, sialic acid terminals and sulfatded glucuroinc acid terminals. Core M3 glycan is involved in the synthesis of alpha-dystroglycan, a heavily glycosylated protein found in muscle and brain tissues. Core M3 glycan contains a tandem repeat of ribitol 5-phosphate (Rbo5P) and -alpha3-GlcA-beta3-Xyl- repeating structures. Defects of genes encoding core glycans and modified core M3 glycans are associated with various congenital diseases, such as muscular dystrophies caused by reduced O-mannosylation of alpha-dystroglycan in skeletal muscles.

## O-glycan biosynthesis, mannose type (core M3) (module M00872, partly present)
1. Dolichyl phosphate D-mannose + [Protein]-L-serine => (Man)1 (Ser/Thr)1. Dolichyl phosphate D-mannose + [Protein]-L-serine <=> Dolichyl phosphate + G13027 (R07620, EC 2.4.1.109). Catalysed by dolichyl-phosphate-mannose-protein mannosyltransferase: POMT2 (104069159), POMT1 (104073997).
2. (Man)1 (Ser/Thr)1 => (GlcNAc)1 (Man)1 (Ser/Thr)1. UDP-N-acetyl-D-glucosamine + G13027 <=> UDP + G13087 (R11407, EC 2.4.1.312). Catalysed by protein O-mannose beta-1,4-N-acetylglucosaminyltransferase: POMGNT2 (104080409).
3. (GlcNAc)1 (Man)1 (Ser/Thr)1 => O-mannose core M3. G13087 + UDP-N-acetyl-D-galactosamine <=> O-mannose core M3 + UDP (R12292, EC 2.4.1.313). Catalysed by beta-1,3-N-acetylgalactosaminyltransferase 2: B3GALNT2 (104073654).
4. O-mannose core M3 => Phospho-core M3. O-mannose core M3 + ATP <=> Phospho-core M3 + ADP (R12293, EC 2.7.1.183). Catalysed by glycoprotein-mannosyl O6-kinase: POMK (104074713).
5. New starting compound: CTP + D-Ribitol 5-phosphate => CDP-ribitol. Reaction R02921. No gene is listed for this step.
6. CDP-ribitol + Phospho-core M3 => (GalNAc)1 (GlcNAc)1 (Man)1 (Rib-ol)1 (P)2 (Ser/Thr)1. Phospho-core M3 + CDP-ribitol <=> G13093 + CMP (R12294, EC 2.7.8.-). Catalysed by fukutin: FKTN (104081633).
7. (GalNAc)1 (GlcNAc)1 (Man)1 (Rib-ol)1 (P)2 (Ser/Thr)1 => (GalNAc)1 (GlcNAc)1 (Man)1 (Rib-ol)2 (P)3 (Ser/Thr)1. Reaction R12295. No gene is listed for this step.
8. (GalNAc)1 (GlcNAc)1 (Man)1 (Rib-ol)2 (P)3 (Ser/Thr)1 => (GalNAc)1 (GlcNAc)1 (Man)1 (Rib-ol)2 (Xyl)1 (P)3 (Ser/Thr)1. UDP-D-xylose + G13094 <=> UDP + G13095 (R12244, EC 2.4.2.61). Catalysed by alpha-dystroglycan beta1,4-xylosyltransferase: RXYLT1 (104083800).
9. (GalNAc)1 (GlcNAc)1 (Man)1 (Rib-ol)2 (Xyl)1 (P)3 (Ser/Thr)1 => (GalNAc)1 (GlcA)1 (GlcNAc)1 (Man)1 (Rib-ol)2 (Xyl)1 (P)3 (Ser/Thr)1. Reaction R12296. No gene is listed for this step.
10. (GalNAc)1 (GlcA)1 (GlcNAc)1 (Man)1 (Rib-ol)2 (Xyl)1 (P)3 (Ser/Thr)1 => (GalNAc)1 (GlcA)1 (GlcNAc)1 (Man)1 (Rib-ol)2 (Xyl)2 (P)3 (Ser/Thr)1. G13096 + UDP-D-xylose <=> G13097 + UDP (R12297, EC 2.4.2.-). Catalysed by glycosyltransferase-like protein LARGE: 104082178.
11. (GalNAc)1 (GlcA)1 (GlcNAc)1 (Man)1 (Rib-ol)2 (Xyl)2 (P)3 (Ser/Thr)1 => (GalNAc)1 (GlcA)2 (GlcNAc)1 (Man)1 (Rib-ol)2 (Xyl)2 (P)3 (Ser/Thr)1. G13097 + UDP-D-glucuronate <=> G13098 + UDP (R12298, EC 2.4.1.-). Catalysed by glycosyltransferase-like protein LARGE: 104082178.

## Further reactions
  (Man)1 (Ser/Thr)1 => (GlcNAc)1 (Man)1 (Ser/Thr)1. UDP-N-acetyl-D-glucosamine + G13027 <=> UDP + G13026 (R07619, EC 2.4.1.-). Catalysed by beta-1,2-N-acetylglucosaminyltransferase: POMGNT1 (104082113).

## Other genes on the map
  B4GALT1 (104075898): LOW QUALITY PROTEIN: beta-1,4-galactosyltransferase 1 [K07966; EC 2.4.1.22, 2.4.1.90, 2.4.1.38, 2.4.1.-]
  B4GALT3 (104074554): beta-1,4-galactosyltransferase 3 [K07968; EC 2.4.1.90, 2.4.1.38, 2.4.1.-]
  104083535: CMP-N-acetylneuraminate-beta-1,4-galactoside alpha-2,3-sialyltransferase [K00781; EC 2.4.3.6]
  104074945: galactosylgalactosylxylosylprotein 3-beta-glucuronosyltransferase 1-like [K00735; EC 2.4.1.135]
  B3GAT1 (104076498): galactosylgalactosylxylosylprotein 3-beta-glucuronosyltransferase 1 [K00735; EC 2.4.1.135]
  CHST10 (104074211): carbohydrate sulfotransferase 10 [K09674; EC 2.8.2.-]
  FUT9 (104073804): alpha-(1,3)-fucosyltransferase 9 [K03663; EC 2.4.1.152]
